One subsystem of EMBL GEMs Lactobacillus senioris DSM 24302 JCM 17472, a genome-scale metabolic model of Lactobacillus senioris DSM 24302 JCM 17472: 7 reactions and 2 genes.
The model file names no subsystems; reactions are grouped by the subsystem or pathway that their identifiers have in BiGG, VMH, KEGG or MetaCyc, so a group may be only a fragment of its pathway.

- Carbamoyl phosphate + L Ornithine ⇌ L-Citrulline + H+ + Phosphate in the cytosol. Ornithine carbamoyltransferase (EC 2.1.3.3), no gene assigned.
- 2-Oxoglutarate + L Ornithine → L-Glutamate + L-Glutamate 5-semialdehyde in the cytosol. Ornithine transaminase (EC 2.6.1.13), no gene assigned.
- H2O + S-Ribosyl-L-homocysteine → L-Homocysteine + D-Ribose in the cytosol. 5 deoxyribos 5 ylhomocysteinase (EC 4.4.1.21), no gene assigned.
- Reduced thioredoxin + L methionine R oxide → H2O + L-Methionine + Oxidized thioredoxin in the cytosol. L methionine R oxide reductase  trdrd, encoded by WP_054672018.1.
- Hydrogen peroxide + L-Methionine → H2O + L methionine R oxide in the cytosol. L methionine R oxide  H2O2, encoded by WP_054672018.1.
- Hydrogen peroxide + L-Methionine → H2O + L Methionine S oxide in the cytosol. L methionine S oxide reductase  H2O2, encoded by WP_056977608.1.
- Reduced thioredoxin + L Methionine S oxide → H2O + L-Methionine + Oxidized thioredoxin in the cytosol. L methionine S oxide reductase  trdrd (EC 1.8.4.13, 1.8.4.14), encoded by WP_056977608.1.

Subsystem: Amino acids and related molecules